Organism: [Clostridium] polysaccharolyticum. Proteins placed by automatic annotation (unreviewed entries).

Sub-pathway: CoA from (R)-pantothenate
Step 1 of 5: pantothenate kinase (EC 2.7.1.33). Genes: coaX (SAMN04487772_10322, A0A1H9Z6J7)
  (R)-pantothenate + ATP = (R)-4'-phosphopantothenate + ADP + H(+) [RHEA:16373]
Step 3 of 5: phosphopantothenoylcysteine decarboxylase (EC 4.1.1.36); phosphopantothenate--cysteine ligase (CTP) (EC 6.3.2.5). Genes: coaBC (SAMN04487772_10431, A0A1H9ZRF8)
  N-[(R)-4-phosphopantothenoyl]-L-cysteine + H(+) = (R)-4'-phosphopantetheine + CO2 [RHEA:16793]
  (R)-4'-phosphopantothenate + L-cysteine + CTP = N-[(R)-4-phosphopantothenoyl]-L-cysteine + CMP + diphosphate + H(+) [RHEA:19397]
Step 4 of 5: pantetheine-phosphate adenylyltransferase (EC 2.7.7.3). Genes: coaD (SAMN04487772_106117, A0A1I0AZR8)
  (R)-4'-phosphopantetheine + ATP + H(+) = 3'-dephospho-CoA + diphosphate [RHEA:19801]
Step 5 of 5: dephospho-CoA kinase (EC 2.7.1.24). Genes: coaE (SAMN04487772_10696, A0A1I0AYF6)
  3'-dephospho-CoA + ATP = ADP + CoA + H(+) [RHEA:18245]

Pathway: coenzyme A biosynthesis (cofactor biosynthesis) in [Clostridium] polysaccharolyticum.
